Organism: Pseudoxanthomonas indica. Proteins placed by automatic annotation (unreviewed entries).

Sub-pathway: menaquinol from 1,4-dihydroxy-2-naphthoate
Step 2 of 2: demethylmenaquinone methyltransferase (EC 2.1.1.163); 2-methoxy-6-polyprenyl-1,4-benzoquinol methylase (EC 2.1.1.201). Genes: ubiE (SAMN06296058_2196, A0A1T5LB60)
  a 2-demethylmenaquinol + S-adenosyl-L-methionine = a menaquinol + S-adenosyl-L-homocysteine + H(+) [RHEA:42640]
  a 2-methoxy-6-(all-trans-polyprenyl)benzene-1,4-diol + S-adenosyl-L-methionine = a 5-methoxy-2-methyl-3-(all-trans-polyprenyl)benzene-1,4-diol + S-adenosyl-L-homocysteine + H(+) [RHEA:28286]

Pathway: menaquinone biosynthesis (quinol/quinone metabolism) in Pseudoxanthomonas indica.
